Organism: Camellia sinensis var. sinensis. Proteins placed by automatic annotation (unreviewed entries).

Member: caffeoyl-CoA O-methyltransferase (EC 2.1.1.104). Genes: TEA_027578 (A0A4S4EMH2), TEA_011446 (A0A4S4EMS5)
  (E)-caffeoyl-CoA + S-adenosyl-L-methionine = (E)-feruloyl-CoA + S-adenosyl-L-homocysteine + H(+) [RHEA:16925]
Other members. Genes: TEA_002518 (A0A4S4D2Z8), TEA_001574 (A0A4S4DAJ0), TEA_026241 (A0A4S4DEW5), TEA_013164 (A0A4S4DTM8), TEA_016369 (A0A4S4E1S0), TEA_013005 (A0A4S4E684), TEA_021392 (A0A4S4EB08), TEA_021384 (A0A4S4EBF1), TEA_028807 (A0A4S4ENV6), TEA_020313 (A0A4S4EP94), TEA_000358 (A0A4V3WQ16)

Pathway: phenylpropanoid biosynthesis (aromatic compound metabolism) in Camellia sinensis var. sinensis.
